Phospholipid biosynthesis in Vibrio parahaemolyticus RIMD 2210633 RIMD 2210633 sub RIMD 2210633

Genome GCF_000196095.1 (Gammaproteobacteria); 8 of 8 orthologous groups present.

- PlsB, Glycerol-3-phosphate O-acyltransferase (COG2937; EC 2.3.1.15): VP_RS14590 (WP_005460370.1, 808 aa)
- PlsC, 1-acyl-sn-glycerol-3-phosphate acyltransferase (COG0204; EC 2.3.1.51): VP_RS04365 (WP_005460571.1, 255 aa), VP_RS04565 (WP_005456914.1, 624 aa), VP_RS13035 (WP_005455109.1, 241 aa), VP_RS15150 (WP_005481175.1, 292 aa), VP_RS17225 (WP_005480805.1, 369 aa), VP_RS21140 (WP_005477111.1, 617 aa)
- CdsA, CDP-diglyceride synthetase (COG0575; EC 2.7.7.41): VP_RS11225 (WP_005480977.1, 280 aa)
- Cls, Phosphatidylserine/phosphatidylglycerophosphate/cardiolipin synthase (COG1502; EC 2.7.8.8): VP_RS05750 (WP_005462347.1, 484 aa), VP_RS08820 (WP_005464673.1, 273 aa), VP_RS14495 (WP_005458751.1, 446 aa), VP_RS16885 (WP_005479787.1, 505 aa)
- Psd, Phosphatidylserine decarboxylase (COG0688; EC 4.1.1.65): VP_RS13910 (WP_005482194.1, 285 aa)
- PgsA, Phosphatidylglycerophosphate synthase (COG0558; EC 2.7.8.5): VP_RS05795 (WP_005462324.1, 203 aa), VP_RS09460 (WP_005494716.1, 185 aa)
- PgpA, Phosphatidylglycerophosphatase A (COG1267; EC 3.1.3.27): VP_RS03285 (WP_005482983.1, 168 aa)
- PgpB, Membrane-associated phospholipid phosphatase (COG0671; EC 3.1.3.27): VP_RS01680 (WP_005480556.1, 182 aa), VP_RS15870 (WP_005459943.1, 241 aa), VP_RS18785 (WP_020835216.1, 179 aa)
